Methionine Biosynthesis (SMP0403890)

Organism: Escherichia coli O26:H11 str. 11368
Category: Metabolite Pathway / Metabolic
Propagated by homology from SMP0000834

Description
This pathway shows the biosynthesis of methionine, which is an energy-costly process. Lysine biosynthesis produces L-Aspartate-semialdehyde, which later on is catalyzed to L-homoserine by bifunctional aspartokinase (also named homoserine dehydrogenase) 1 and 2. Homoserine is then activated by O-succinylation to form O-succinyl-L-homoserine via homoserine O-succinyltransferase (metA). Combining with L-cysteine, O-succinyl-L-homoserine form L-cystathionine and succinic acid by cystathionine gamma-synthase (metB). Cleavage of L-cystathionine by cystathionine beta-lyase (metC) or Protein MalY(as ) generates two small molecules: homocysteine and 2-aminoprop-2-enoate. Methionine synthase(MetH) or 5-methyltetrahydropteroyltriglutamate--homocysteine methyltransferase(MetE) will catalyzehomocysteine to form the final product: methionine. In E.coli, MetH can only function with existence of cobalamin (Vitamin B12), which can be available in the guy; without cobalamin, MetE will not be repressed so that it will catalyze the methionine. Methionine can be transported out of cell (into periplasmic space) by leucine efflux transporter.

Genes in the diagram
ybjE, metA, metB, metC, malY, metL, thrA, mmuM, metH, metE

Compounds and other labels in the diagram
2-aminoprop-2-enoate; Coenzyme A; Homocysteine; Hydrogen Ion; L-Aspartate-semialdehyde; L-Cystathionine; L-Cysteine; L-Homoserine; L-Methionine;  N5-methyl--tetrahydropteroyl tri-L-glutamate; NADP; NADPH; O-succinyl-L-homoserine; S-Methylmethionine; Succinic acid; Succinyl-CoA; Tetrahydropteroyltri-L-glutamate

References
PMID 2654885, PMID 6094503, PMID 10572016, PMID 6361020, PMID 8346018, PMID 9278503, PMID 3513164, PMID 16738553, PMID 1856179, PMID 9097039, PMID 6298218, PMID 7003595, PMID 390305, PMID 9882684, PMID 2185137, PMID 2668277, PMID 8369296, PMID 1339288, PMID 1379743